Pathway: Valine, leucine and isoleucine biosynthesis - Saccharolobus sp. A20
KEGG pathway sula00290
Organism: Saccharolobus sp. A20 (Prokaryotes > Archaea > Thermoproteota > Saccharolobus)
The steps and any description are KEGG's general ones. This genome's genes are matched to them by orthology.
Class: Metabolism > Amino acid metabolism

## Leucine biosynthesis, 2-oxoisovalerate => 2-oxoisocaproate (module M00432, complete in this genome)
Step 1: 3-Methyl-2-oxobutanoic acid + Acetyl-CoA => alpha-Isopropylmalate. alpha-Isopropylmalate + CoA <=> Acetyl-CoA + 3-Methyl-2-oxobutanoic acid + H2O (R01213, EC 2.3.3.13). Catalysed by 2-isopropylmalate synthase: BFU36_01530, BFU36_05240.
Step 2: alpha-Isopropylmalate <=> (2R,3S)-3-Isopropylmalate. alpha-Isopropylmalate <=> 2-Isopropylmaleate + H2O (R03968, EC 4.2.1.33). Catalysed by 3-isopropylmalate/(R)-2-methylmalate dehydratase large subunit: BFU36_11060, BFU36_12510; 3-isopropylmalate/(R)-2-methylmalate dehydratase small subunit: BFU36_11065, leuD (BFU36_12505). Then: (2R,3S)-3-Isopropylmalate <=> 2-Isopropylmaleate + H2O (R04001, EC 4.2.1.33). Catalysed by 3-isopropylmalate/(R)-2-methylmalate dehydratase large subunit: BFU36_11060, BFU36_12510; 3-isopropylmalate/(R)-2-methylmalate dehydratase small subunit: BFU36_11065, leuD.
Step 3: (2R,3S)-3-Isopropylmalate => 4-Methyl-2-oxopentanoate. (2R,3S)-3-Isopropylmalate + NAD+ <=> (2S)-2-Isopropyl-3-oxosuccinate + NADH + H+ (R04426, EC 1.1.1.85). Catalysed by 3-isopropylmalate dehydrogenase: BFU36_02450. Then: 4-Methyl-2-oxopentanoate + CO2 <=> (2S)-2-Isopropyl-3-oxosuccinate (R01652). Non-enzymatic.

## Valine/isoleucine biosynthesis, pyruvate => valine / 2-oxobutanoate => isoleucine (module M00019, partly present)
Step 1: Pyruvate => (S)-2-Acetolactate. (S)-2-Acetolactate + CO2 <=> 2 Pyruvate (R00226, EC 2.2.1.6). Catalysed by acetolactate synthase I/II/III large subunit: BFU36_03125, BFU36_06020, BFU36_07125.
Step 2: (S)-2-Acetolactate <=> 3-Hydroxy-3-methyl-2-oxobutanoic acid (R05071, EC 1.1.1.86). Catalysed by ketol-acid reductoisomerase: BFU36_03135, BFU36_12285.
Step 3: 3-Hydroxy-3-methyl-2-oxobutanoic acid <=> (R)-2,3-Dihydroxy-3-methylbutanoate. (R)-2,3-Dihydroxy-3-methylbutanoate + NADP+ <=> 3-Hydroxy-3-methyl-2-oxobutanoic acid + NADPH + H+ (R04440, EC 1.1.1.86). Catalysed by ketol-acid reductoisomerase: BFU36_03135, BFU36_12285.
* Alternative to steps 2-3: (S)-2-Acetolactate => (R)-2,3-Dihydroxy-3-methylbutanoate. (R)-2,3-Dihydroxy-3-methylbutanoate + NADP+ <=> (S)-2-Acetolactate + NADPH + H+ (R04439, EC 1.1.1.86). Catalysed by ketol-acid reductoisomerase: BFU36_03135, BFU36_12285.
Step 4: (R)-2,3-Dihydroxy-3-methylbutanoate => 3-Methyl-2-oxobutanoic acid. (R)-2,3-Dihydroxy-3-methylbutanoate <=> 3-Methyl-2-oxobutanoic acid + H2O (R04441, EC 4.2.1.9). Catalysed by dihydroxy-acid dehydratase: BFU36_07775.
Step 5: 3-Methyl-2-oxobutanoic acid => L-Valine. Reaction R01214. No gene is listed for this step.
Step 6: New starting compound: 2-Oxobutanoate => (S)-2-Aceto-2-hydroxybutanoate. Pyruvate + 2-Oxobutanoate <=> (S)-2-Aceto-2-hydroxybutanoate + CO2 (R08648, EC 2.2.1.6). Catalysed by acetolactate synthase I/II/III large subunit: BFU36_03125, BFU36_06020, BFU36_07125.
Step 7: (S)-2-Aceto-2-hydroxybutanoate <=> (R)-3-Hydroxy-3-methyl-2-oxopentanoate (R05069, EC 1.1.1.86). Catalysed by ketol-acid reductoisomerase: BFU36_03135, BFU36_12285.
Step 8: (R)-3-Hydroxy-3-methyl-2-oxopentanoate <=> (R)-2,3-Dihydroxy-3-methylpentanoate. (R)-2,3-Dihydroxy-3-methylpentanoate + NADP+ <=> (R)-3-Hydroxy-3-methyl-2-oxopentanoate + NADPH + H+ (R05068, EC 1.1.1.86). Catalysed by ketol-acid reductoisomerase: BFU36_03135, BFU36_12285.
Step 9: (R)-2,3-Dihydroxy-3-methylpentanoate => (S)-3-Methyl-2-oxopentanoic acid. (R)-2,3-Dihydroxy-3-methylpentanoate <=> (S)-3-Methyl-2-oxopentanoic acid + H2O (R05070, EC 4.2.1.9). Catalysed by dihydroxy-acid dehydratase: BFU36_07775.
Step 10: (S)-3-Methyl-2-oxopentanoic acid => L-Isoleucine. Reaction R02199. No gene is listed for this step.

## Isoleucine biosynthesis, pyruvate => 2-oxobutanoate (module M00535, partly present)
Step 1: Pyruvate => (R)-2-Methylmalate. Reaction R07399. No gene is listed for this step.
Step 2: (R)-2-Methylmalate => 2-Methylmaleate. (R)-2-Methylmalate <=> 2-Methylmaleate + H2O (R03896, EC 4.2.1.35). Catalysed by 3-isopropylmalate/(R)-2-methylmalate dehydratase large subunit: BFU36_11060, BFU36_12510; 3-isopropylmalate/(R)-2-methylmalate dehydratase small subunit: BFU36_11065, leuD.
Step 3: 2-Methylmaleate => D-erythro-3-Methylmalate. 2-Methylmaleate + H2O <=> D-erythro-3-Methylmalate (R03898, EC 4.2.1.35). Catalysed by 3-isopropylmalate/(R)-2-methylmalate dehydratase large subunit: BFU36_11060, BFU36_12510; 3-isopropylmalate/(R)-2-methylmalate dehydratase small subunit: BFU36_11065, leuD.
Step 4: D-erythro-3-Methylmalate => 2-Oxobutanoate. 2-Oxobutanoate + CO2 + NADH + H+ <=> D-erythro-3-Methylmalate + NAD+ (R00994, EC 1.1.1.85). Catalysed by 3-isopropylmalate dehydrogenase: BFU36_02450.

## Further reactions
* L-Threonine => 2-Oxobutanoate. L-Threonine <=> 2-Oxobutanoate + Ammonia (R00996, EC 4.3.1.19). Catalysed by threonine dehydratase: BFU36_04660.

## Modules complete in this genome
* Leucine biosynthesis, 2-oxoisovalerate => 2-oxoisocaproate (M00432)
